One subsystem of AGORA2 Clostridium acetobutylicum ATCC 824, a genome-scale metabolic model of Clostridium acetobutylicum ATCC 824, version 2.01: 12 reactions and 13 genes.

reaction | equation | compartment | EC | gene rule | PMID
3,4-Dihydroxy-2-butanone-4-phosphate synthase | D-ribulose 5-phosphate(2-) => 3,4-dihydroxy-2-butanone 4-phosphate + Formate + H+ | cytosol | 4.1.99.12 | 272562.8.795_6.peg | -
riboflavin synthase | 4-(1-D-Ribitylamino)-5-aminouracil + 3,4-dihydroxy-2-butanone 4-phosphate => 6,7-Dimethyl-8-(1-D-ribityl)lumazine + 2 H2O + phosphate | cytosol | 2.5.1.9 | 272562.8.796_8.peg | -
riboflavin synthase | 2 6,7-Dimethyl-8-(1-D-ribityl)lumazine => 4-(1-D-Ribitylamino)-5-aminouracil + Riboflavin | cytosol | 2.5.1.9 | 272562.8.794_10.peg | -
Riboflavin Kinase | ATP + Riboflavin => ADP + FMN + H+ | cytosol | 2.7.1.26 | 272562.8.2012_19_17.peg | -
FMN Adenylyltransferase | ATP + FMN + H+ => FAD + Diphosphate | cytosol | 2.7.7.2 | 272562.8.2012_19_17.peg | -
GTP cyclohydrolase II | GTP + 3 H2O => 2,5-Diamino-6-hydroxy-4-(5-phosphoribosylamino)-pyrimidine + Formate + 2 H+ + Diphosphate | cytosol | 3.5.4.25 | 272562.8.795_6.peg | -
diaminohydroxyphosphoribosylaminopyrimidine deaminase | 2,5-Diamino-6-hydroxy-4-(5-phosphoribosylamino)-pyrimidine + H2O + H+ => 5-Amino-6-(5-phosphoribosylamino)uracil + Ammonium | cytosol | 3.5.4.26 | (g.602.peg.3208 and g.602.peg.3208) or g.602.peg.3009 | -
5-amino-6-(5-phosphoribosylamino)uracil reductase | 5-Amino-6-(5-phosphoribosylamino)uracil + H+ + NADPH => 5-Amino-6-(5-phosphoribitylamino)uracil + NADP+ | cytosol | 1.1.1.193 | 272562.8.793_2_5.peg | -
GTP cyclohydrolase II (25drapp) | GTP + 3 H2O => 2,5-Diamino-6-(ribosylamino)-4-(3H)-pyrimidinone 5-phosphate + Formate + 2 H+ + Diphosphate | cytosol | 3.5.4.25 | 272562.1.peg.759 | -
diaminohydroxyphosphoribosylaminopryrimidine deaminase (25drapp) | 2,5-Diamino-6-(ribosylamino)-4-(3H)-pyrimidinone 5-phosphate + H2O + H+ => 5-Amino-6-(5-phosphoribosylamino)uracil + Ammonium | cytosol | 3.5.4.26 | 272562.8.793_2_5.peg | -
GTP diphosphokinase | ATP + GTP => AMP + Guanosine 3-diphosphate 5-triphosphate + H+ | cytosol | 2.7.6.5 | g.602.peg.1991 or (g.602.peg.3635 or g.602.peg.2150) | -
5-Nucleotidase (dTMP) | H2O + NMN => phosphate + N-Ribosylnicotinamide | cytosol | 3.1.3.35, 3.1.3.5, 3.1.3.89 | g.602.peg.3866 or g.602.peg.1804 | -

Subsystem: Vitamin B2 metabolism